Organism: Candida albicans SC5314. Proteins placed by automatic annotation (unreviewed entries).

Member: glutathione gamma-glutamate hydrolase (EC 3.4.19.13); gamma-glutamyltransferase (EC 2.3.2.2). Genes: CIS2 (CAALFM_C100550WA, A0A1D8PC84)
  an S-substituted glutathione + H2O = an S-substituted L-cysteinylglycine + L-glutamate [RHEA:59468]
  glutathione + H2O = L-cysteinylglycine + L-glutamate [RHEA:28807]
  an N-terminal (5-L-glutamyl)-[peptide] + an alpha-amino acid = 5-L-glutamyl amino acid + an N-terminal L-alpha-aminoacyl-[peptide] [RHEA:23904]

Pathway: glutathione metabolism (sulfur metabolism) in Candida albicans SC5314.
